Organism: Spirodela polyrhiza
Source: MapMan bin assignment (PLAZA 5.0)

Genes assigned to this bin (3):
- Spipo24G0011300
- Spipo4G0044000
- Spipo4G0054400

MapMan bin: Carbohydrate metabolism > nucleotide sugar biosynthesis > UDP-L-arabinose biosynthesis > UDP-L-arabinose mutase
Identifier: 3.13.7.3
Parent bin: Carbohydrate metabolism > nucleotide sugar biosynthesis > UDP-L-arabinose biosynthesis
